Valine, leucine, and isoleucine metabolism in Bartonella vinsonii subsp berkhoffii str Winnie
Subsystem of EMBL GEMs Bartonella vinsonii subsp berkhoffii str Winnie, a genome-scale metabolic model of Bartonella vinsonii subsp berkhoffii str Winnie. It holds 11 reactions and 4 genes.
The model file names no subsystems; reactions are grouped by the subsystem or pathway that their identifiers have in BiGG, VMH, KEGG or MetaCyc, so a group may be only a fragment of its pathway.

reaction | equation | compartment | EC | gene rule | PMID
ACLS: Acetolactate synthase | H+ + 2 Pyruvate -> (S)-2-Acetolactate + CO2 | cytosol | 2.2.1.6 | - | -
KARA1: Ketol-acid reductoisomerase (2,3-dihydroxy-3-methylbutanoate) | (R)-2,3-Dihydroxy-3-methylbutanoate + NADP+ <-> (S)-2-Acetolactate + H+ + NADPH | cytosol | 1.1.1.86 | WP_015399009.1 | -
DHAD1: Dihydroxy-acid dehydratase (2,3-dihydroxy-3-methylbutanoate) | (R)-2,3-Dihydroxy-3-methylbutanoate -> 3-Methyl-2-oxobutanoate + H2O | cytosol | 4.2.1.9 | WP_010704587.1 | -
VALTA: Valine transaminase | 2-Oxoglutarate + L-Valine <-> 3-Methyl-2-oxobutanoate + L-Glutamate | cytosol | 2.6.1.6 | WP_015399147.1 | -
ILETA: Isoleucine transaminase | 2-Oxoglutarate + L-Isoleucine <-> (S)-3-Methyl-2-oxopentanoate + L-Glutamate | cytosol | 2.6.1.42 | WP_015399147.1 | -
LEUTA: Leucine transaminase | 2-Oxoglutarate + L-Leucine <-> 4-Methyl-2-oxopentanoate + L-Glutamate | cytosol | 2.6.1.67 | WP_015399147.1 | -
LLEUDr: L leucine dehydrogenase | H2O + L-Leucine + NAD+ <-> 4-Methyl-2-oxopentanoate + H+ + NADH + Ammonium | cytosol | 1.4.1.9 | - | -
THRD_L: L-threonine deaminase | L-Threonine -> 2-Oxobutanoate + Ammonium | cytosol | 4.3.1.19 | WP_015398969.1 | -
ACHBS: 2-aceto-2-hydroxybutanoate synthase | 2-Oxobutanoate + H+ + Pyruvate -> (S)-2-Aceto-2-hydroxybutanoate + CO2 | cytosol | 2.2.1.6 | - | -
KARA2: Ketol-acid reductoisomerase (2-Acetolactate) | (S)-2-Aceto-2-hydroxybutanoate + H+ + NADPH <-> (R)-2,3-Dihydroxy-3-methylpentanoate + NADP+ | cytosol | 1.1.1.86 | WP_015399009.1 | -
DHAD2: Dihydroxy-acid dehydratase (2,3-dihydroxy-3-methylpentanoate) | (R)-2,3-Dihydroxy-3-methylpentanoate -> (S)-3-Methyl-2-oxopentanoate + H2O | cytosol | 4.2.1.9 | WP_010704587.1 | -

Genes: WP_010704587.1, WP_015399147.1, WP_015399009.1, WP_015398969.1